Organism: Ananas comosus
Source: MapMan bin assignment (PLAZA 5.0)

Genes assigned to this bin (1):
- Aco015272

MapMan bin: Protein modification > lipidation > glycophosphatidylinositol (GPI) anchor addition > GPI pre-assembly > phosphoethanolamine transferase-I (PIG-N)
Identifier: 18.3.4.1.6
Parent bin: Protein modification > lipidation > glycophosphatidylinositol (GPI) anchor addition > GPI pre-assembly
